Nitrate reduction (assimilation) in Mycolicibacterium neoaurum VKM Ac-1815D

Class: Nitrogen metabolism. Proteins placed by automatic annotation (unreviewed entries).

Member: assimilatory sulfite reductase (ferredoxin) (EC 1.8.7.1). Genes: D174_03135 (V5X8B6)
  hydrogen sulfide + 6 oxidized [2Fe-2S]-[ferredoxin] + 3 H2O = sulfite + 6 reduced [2Fe-2S]-[ferredoxin] + 7 H(+) [RHEA:23132]
